# Chromatin organisation > DNA methylation > RNA-directed DNA methylation (RdDM) pathway > non-canonical RdDM pathway > siRNA-binding factor (AGO2)

Organism: Helianthus annuus
Source: MapMan bin assignment (PLAZA 5.0)

Genes assigned to this bin (2):
- HanXRQChr16g0528211
- HanXRQChr16g0528251

Identifier: 12.5.1.15.2
Parent bin: Chromatin organisation > DNA methylation > RNA-directed DNA methylation (RdDM) pathway > non-canonical RdDM pathway
